L-homocysteine biosynthesis in Psychroflexus sediminis

Class: Amino-acid biosynthesis. Proteins placed by automatic annotation (unreviewed entries).

Sub-pathway: L-homocysteine from S-adenosyl-L-homocysteine
Step 1 of 1: adenosylhomocysteinase (EC 3.13.2.1). Genes: ahcY (SAMN04488027_101201, A0A1G7U1Z2)
  S-adenosyl-L-homocysteine + H2O = L-homocysteine + adenosine [RHEA:21708]
